Carbohydrate-active enzymes of one genome, by CAZy family (JGI protein ids).
Glycoside Hydrolases (GH) in 171 proteins; GlycosylTransferases (GT) in 113 proteins; Polysaccharide Lyases (PL) in 15 proteins; Carbohydrate Esterases (CE) in 23 proteins; Auxiliary Activitys (AA) in 17 proteins; Carbohydrate-Binding Modules (CBM) in 49 proteins

GH1
  324820
  310673
GH2
  353472
GH3
  347830
  153972
  346824
  338856
  320496
  282811
  276535
  356066
GH5
  318914
  347890
  379060
  278877
  370387
  357686
  119148
  254503
  277622
  279504
GH5+CBM1
  359327
GH8
  382177
GH9
  333308
  264681
  316026
  359774
GH10+CBM1
  358228
GH12
  380387
GH13
  328619
  327538
GH13+GH133
  364244
GH15
  314246
GH15+CBM20
  357280
GH16
  360511
  20262
  369864
  312733
  279818
  362535
  318740
  382619
  591
  342546
  328631
  332633
  321739
GH17
  291589
  283921
  364166
  280892
  317283
  360718
GH18
  279500
  342431
  256862
  333789
  271769
  324905
  377126
  322898
  344271
  357364
GH18+CBM19
  353562
  363243
GH18+CBM5+CBM5
  349215
GH20
  119156
  270729
  91404
  271023
  281243
  302463
  284980
GH24
  362776
  360207
GH25
  262026
  376078
GH27
  70278
  314174
  284140
GH27+CBM13
  295988
GH28
  349099
  291749
  338863
GH29
  189208
  340181
GH31
  283692
  367601
  319716
  306250
  282151
  38489
  307068
GH32
  284445
  341693
GH35
  263875
  379497
  283516
  359410
  354730
  115206
GH36
  362702
  180999
  273688
GH37
  316284
  334808
  313620
  314237
GH38
  291874
  342855
GH43+CBM91
  339132
GH45
  324729
GH46
  321946
  315663
GH47
  75870
  40336
  151907
  275761
  323844
  276393
GH48
  343777
GH51
  359843
GH52
  333911
GH53
  363250
GH55
  277109
  283997
  344789
GH63
  303353
GH65+CBMnc
  312746
GH71
  282988
GH72+CBM43
  283879
  276939
GH74+CBM1
  379013
GH78
  118204
GH79
  355447
  357017
  282829
GH81
  319798
GH81+CBM92+CBM92
  373262
GH85
  331912
GH88
  284936
  284427
  284443
GH92
  322555
  321449
  294560
GH93
  271494
GH95
  330395
GH105
  331577
GH125
  333812
  356200
GH152
  322689
  294221
  84711
GH152+CBM52
  335367
GH154
  364286
  364023
GH172
  341694
GHnc
  166599
  354156
  281584
GT1
  116310
  361779
  352309
  359059
  276185
  277945
  299649
  227778
GT2
  363625
  360140
  276074
  284123
  288508
  382941
  361203
  358051
  275148
  317358
  298144
  325051
  315895
  379905
  341366
  279666
  276346
  314721
  273950
  282119
  283763
  280240
  275383
  361177
GT3
  336139
GT4
  318831
  318991
  275456
  343311
  319470
GT8
  297428
  377792
  363263
GT15
  341507
  343097
  337997
  344803
  323520
  315554
  332718
  275264
  332247
  274131
GT17
  283964
GT20
  317187
  276523
  316219
  317698
  283678
GT21
  360491
GT22
  335312
  335173
  319638
  320812
GT24
  303965
GT31
  315610
GT31+GT32
  362143
GT33
  320994
GT34
  358551
GT35
  363676
GT39
  328239
  260833
  282405
  303877
  316503
  330685
  320275
GT41
  335809
GT47
  319422
GT48
  321748
  273157
  322345
GT49
  280319
  274229
  270668
  283111
  280092
  305886
GT50
  360694
GT57
  325097
  317845
GT58
  282209
GT59
  305773
GT60
  153351
GT62
  270486
  284069
  290723
  363475
  282748
GT64
  276806
GT66
  281146
GT71
  284252
  284317
  316984
  334102
  331542
GT76
  362636
GT77
  327519
  259441
  323425
  283509
  329253
GTnc
  326151
  327387
PL8
  355553
  261008
PL14
  334131
  342885
  315306
  322891
  360659
PL33
  358620
PL38
  364283
  315089
  360141
  50361
  358399
  363720
  319082
CE4
  303212
  323501
  328209
  320763
  330654
  279434
  382126
  178985
  317460
  281345
  281645
  284882
CE8
  328871
  313736
  280802
CE9
  344237
  372141
CEnc
  314231
  314269
  317169
  356188
  99033
CEnc+CBM108
  332343
AA1
  330378
  319812
  305616
  305363
  326383
AA3
  272043
  316039
  309124
AA5
  314533
  75142
  314535
AA6
  344633
  319109
  331647
  204705
  315377
AA14
  329420
CBM1+GH3
  320888
CBM1+GH45
  352331
  278006
CBM1+GH6
  290515
CBM12
  212181
CBM13
  318363
  326480
  300535
  319310
  198439
  378108
  318367
  361462
  98201
  325274
CBM19
  333009
CBM21
  324904
  317078
  355773
  332695
CBM21+GH13
  361977
CBM21+GH15
  380298
CBM48
  357202
  326690
  319379
CBM48+GH13
  277103
  277135
CBM50
  379260
  335094
  340467
CBM50+CBM50
  317814
  346712
CBM50+CBM50+CBM50+CBM50+CBM50
  337214
CBM50+CBM50+CBM50+CBM50+CBM50+CBM50+CBM50+CBM50+CBM50+CBM50+CBM50+GH18
  323449

The entry described above is Umbelopsis sp. nov. AD052 v1.0 (Umbsp_AD052_1).